A KEGG organism pathway
Organism: Thalassospira indica (Prokaryotes > Bacteria > Alphaproteobacteria > Thalassospira)
Derived from the reference map by orthology, which does not show that the pathway is active here.
Only part of this genome's gene assignments is listed here.

Genes
petA (DY252_05175): ubiquinol-cytochrome c reductase iron-sulfur subunit [K00411; EC 7.1.1.8]
DY252_12990: type III PLP-dependent enzyme [K01581; EC 4.1.1.17]
DY252_16235: type III PLP-dependent enzyme [K01581; EC 4.1.1.17]

Name of this pathway: Efferocytosis - Thalassospira indica
KEGG pathway tii04148
Class: Cellular Processes > Transport and catabolism
